Malonyl-CoA biosynthesis in Caloranaerobacter azorensis DSM 13643

Class: Lipid metabolism. Proteins placed by automatic annotation (unreviewed entries).

Sub-pathway: malonyl-CoA from acetyl-CoA
Step 1 of 1: biotin carboxylase (EC 6.3.4.14). Genes: SAMN02745135_00230 (A0A1M5RHC4)
  N(6)-biotinyl-L-lysyl-[protein] + hydrogencarbonate + ATP = N(6)-carboxybiotinyl-L-lysyl-[protein] + ADP + phosphate + H(+) [RHEA:13501]
Step 1 of 1: acetyl-CoA carboxytransferase (EC 2.1.3.15). Genes: accA (SAMN02745135_00232, A0A1M5RHI1), accD (SAMN02745135_00231, A0A1M5RHV7)
  N(6)-carboxybiotinyl-L-lysyl-[protein] + acetyl-CoA = N(6)-biotinyl-L-lysyl-[protein] + malonyl-CoA [RHEA:54728]
